octanoyl-[acyl-carrier protein] biosynthesis (mitochondria, yeast)

Organism: Manihot esculenta
Source: CassavaCyc table of unknown date (computationally predicted pathway/genome database)

Identifier: PWY-7388
Synonyms: octanoyl-ACP biosynthesis (mitochondria, yeast)
Pathway class: Fatty Acid Biosynthesis
Evidence in the reference record: computational

Reactions in order:
1. ATP + acetyl-CoA + hydrogen carbonate => ADP + phosphate + malonyl-CoA + H+ (EC 6.4.1.2; ACETYL-COA-CARBOXYLTRANSFER-RXN)
   enzyme: acetyl-CoA carboxylase, encoded by Manes.01G097500, Manes.02G053800, Manes.02G155300, Manes.02G155500, Manes.02G227000, Manes.04G116300, Manes.08G087100, Manes.09G101700, Manes.11G052800, Manes.12G004000, Manes.13G004100, Manes.18G070300
2. malonyl-CoA + a soluble [acyl-carrier protein] => coenzyme A + a malonyl-[acp] (EC 2.3.1.39; MALONYL-COA-ACP-TRANSACYL-RXN)
   enzyme: malonyl-CoA-ACP transacylase, encoded by Manes.18G127700
   follows step 8, 7, 3
3. an acetyl-[acp] + a malonyl-[acp] + H+ => a soluble [acyl-carrier protein] + an acetoacetyl-[acp] + CO2 (EC 2.3.1.41, 2.3.1.179; 3-OXOACYL-ACP-SYNTH-BASE-RXN)
   enzyme: acetoacetyl-[acp] synthase, encoded by Manes.16G091400
4. an acetoacetyl-[acp] + NADPH + H+ => a (3R)-3-hydroxybutanoyl-[acp] + NADP+ (EC 1.1.1.100; RXN-9514)
   enzyme: 3-oxoacyl-[acyl-carrier-protein] reductase, encoded by Manes.S080800, Manes.S061800, Manes.13G015500, Manes.07G028700
   enzyme: acetoacetyl-[acyl-carrier protein] reductase, encoded by Manes.12G014900, Manes.06G025500
5. a (3R)-3-hydroxybutanoyl-[acp] => H2O + a (2E)-but-2-enoyl-[acp] (EC 4.2.1.59; 4.2.1.58-RXN)
   enzyme: (3R)-3-hydroxybutanoyl-[acyl-carrier-protein] hydratase, encoded by Manes.01G139400
6. a (2E)-but-2-enoyl-[acp] + NADPH + H+ => a butanoyl-[acp] + NADP+ (EC 1.3.1.39, 1.3.1.10; RXN-9515)
   no enzyme is linked to this step in the database
7. a butanoyl-[acp] + a malonyl-[acp] + H+ => a 3-oxohexanoyl-[acp] + CO2 + a soluble [acyl-carrier protein] (EC 2.3.1.179, 2.3.1.41; RXN-9516)
   enzyme: 3-oxo-hexanoyl-[acyl-carrier protein] synthase, encoded by Manes.15G120000
   follows step 2
8. a 3-oxohexanoyl-[acp] + 2 NADPH + 3 H+ + a malonyl-[acp] => a 3-oxooctanoyl-[acp] + 2 NADP+ + H2O + CO2 + a soluble [acyl-carrier protein] (RXN-14972)
   no enzyme is linked to this step in the database
   follows step 2
9. a 3-oxooctanoyl-[acp] + 2 NADPH + 2 H+ => an octanoyl-[acp] + 2 NADP+ + H2O (RXN-14973)
   no enzyme is linked to this step in the database

Genes (22): Manes.01G097500, Manes.02G053800, Manes.02G155300, Manes.02G155500, Manes.02G227000, Manes.04G116300, Manes.08G087100, Manes.09G101700, Manes.11G052800, Manes.12G004000, Manes.13G004100, Manes.18G070300, Manes.18G127700, Manes.16G091400, Manes.S080800, Manes.S061800, Manes.13G015500, Manes.12G014900, Manes.07G028700, Manes.06G025500, Manes.01G139400, Manes.15G120000
